ADP-L-glycero-beta-D-manno-heptose biosynthesis in Centipeda timonae

Class: Nucleotide-sugar biosynthesis. Proteins placed by automatic annotation (unreviewed entries).

Sub-pathway: ADP-L-glycero-beta-D-manno-heptose from D-glycero-beta-D-manno-heptose 7-phosphate
Step 4 of 4: ADP-glyceromanno-heptose 6-epimerase (EC 5.1.3.20). Genes: rfaD (H1B31_01630, A0A7G7VKP6)
  ADP-D-glycero-beta-D-manno-heptose = ADP-L-glycero-beta-D-manno-heptose [RHEA:17577]
